Phototransduction - fly - Brachyistius frenatus (kelp perch)
KEGG pathway bfre04745
Organism: Brachyistius frenatus (kelp perch) (Eukaryotes > Animals > Fishes > other Teleostei)
Derived from the reference map by orthology, which does not show that the pathway is active here.
Class: Organismal Systems > Sensory system

Interactions and regulation (reference wiring, genes placed by orthology):
* calm2a group (calm2a, calm1b, calml4a, calm3a, 138616376 [CALM], 138636071 [CALM]) binds myo3a/myo3b.
* myo3a/myo3b binds actb1/actb2.
* gng13a/gng13b activates plcb3 group (plcb3, plcb2, 138629272 [PLCB], 138630099 [PLCB], 138630100 [PLCB]).
* plcb3 group activates Diacylglycerol and D-myo-Inositol 1,4,5-trisphosphate.
* Diacylglycerol activates prkcab/138629992 [PRKCA].
* prkcab/138629992 [PRKCA] activates trpc4b/138634089 [TRPC4] by phosphorylation.
* D-myo-Inositol 1,4,5-trisphosphate activates itpr1b/138626718 [ITPR1].
* Arachidonate activates trpc4b/138634089 [TRPC4].
* Calcium cation activates prkcab/138629992 [PRKCA].
* Calcium cation binds calm2a group.
* Calcium cation acts indirectly on trpc4b/138634089 [TRPC4].

Genes:
* grk3 (138622329): beta-adrenergic-receptor kinase [K00910; EC 2.7.11.15]
* calm2a (138615954): (RefSeq) calmodulin 2a (phosphorylase kinase, delta) [K02183]
* 138616376: LOW QUALITY PROTEIN: calglandulin-like [K02183]
* calm1b (138623538): (RefSeq) calmodulin-1b [K02183]
* calml4a (138624997): (RefSeq) calmodulin-like protein 4a [K02183]
* calm3a (138625455): (RefSeq) calmodulin 3a (phosphorylase kinase, delta) [K02183]
* 138636071: calmodulin-1 [K02183]
* prkcab (138623310): (RefSeq) protein kinase C alpha type isoform X1 [K02677; EC 2.7.11.13]
* 138629992: protein kinase C alpha type-like isoform X1 [K02677; EC 2.7.11.13]
* camk2b1 (138614381): calcium/calmodulin-dependent protein kinase (CaM kinase) II [K04515; EC 2.7.11.17]
* camk2d2 (138620321): calcium/calmodulin-dependent protein kinase (CaM kinase) II [K04515; EC 2.7.11.17]
* camk2b2 (138622421): calcium/calmodulin-dependent protein kinase (CaM kinase) II [K04515; EC 2.7.11.17]
* camk2g2 (138628893): calcium/calmodulin-dependent protein kinase (CaM kinase) II [K04515; EC 2.7.11.17]
* 138629402: calcium/calmodulin-dependent protein kinase (CaM kinase) II [K04515; EC 2.7.11.17]
* camk2a (138631674): calcium/calmodulin-dependent protein kinase (CaM kinase) II [K04515; EC 2.7.11.17]
* 138634094: calcium/calmodulin-dependent protein kinase (CaM kinase) II [K04515; EC 2.7.11.17]
* gng13a (138615860): guanine nucleotide-binding protein G(I)/G(S)/G(O) subunit gamma-13 [K04547]
* gng13b (138627666): guanine nucleotide-binding protein G(I)/G(S)/G(O) subunit gamma-13 [K04547]
* 138626718: inositol 1,4,5-triphosphate receptor type 1 [K04958]
* itpr1b (138630116): inositol 1,4,5-triphosphate receptor type 1 [K04958]
* trpc4b (138626026): transient receptor potential cation channel subfamily C member 4 [K04967]
* 138634089: transient receptor potential cation channel subfamily C member 4 [K04967]
* actb1 (138615823): actin beta/gamma 1 [K05692]
* actb2 (138622516): actin beta/gamma 1 [K05692]
* 138629272: 1-phosphatidylinositol 4,5-bisphosphate phosphodiesterase beta-1-like [K05858; EC 3.1.4.11]
* 138630099: 1-phosphatidylinositol 4,5-bisphosphate phosphodiesterase beta-1-like isoform X1 [K05858; EC 3.1.4.11]
* 138630100: 1-phosphatidylinositol 4,5-bisphosphate phosphodiesterase beta-4-like isoform X1 [K05858; EC 3.1.4.11]
* plcb3 (138631807): (RefSeq) 1-phosphatidylinositol 4,5-bisphosphate phosphodiesterase beta-3 [K05858; EC 3.1.4.11]
* plcb2 (138636323): (RefSeq) 1-phosphatidylinositol 4,5-bisphosphate phosphodiesterase beta-2 [K05858; EC 3.1.4.11]
* myo3a (138619743): myosin III [K08834; EC 2.7.11.1]
* myo3b (138623127): myosin III [K08834; EC 2.7.11.1]
* dagla (138620428): sn1-specific diacylglycerol lipase [K13806; EC 3.1.1.116]
* daglb (138626049): sn1-specific diacylglycerol lipase [K13806; EC 3.1.1.116]
* ppef1 (138620415): serine/threonine-protein phosphatase with EF-hands [K13807; EC 3.1.3.16]
* ppef2a (138625537): serine/threonine-protein phosphatase with EF-hands [K13807; EC 3.1.3.16]
* 138635481: serine/threonine-protein phosphatase with EF-hands [K13807; EC 3.1.3.16]
